One subsystem of 2881271.3 (emmamglass/ProbioticsAndWomensHealth), a genome-scale metabolic model of Faecalibacterium longum CLA-AA-H243: 8 reactions and 19 genes.
The model file names no subsystems; reactions are grouped by the subsystem or pathway that their identifiers have in BiGG, VMH, KEGG or MetaCyc, so a group may be only a fragment of its pathway.
Gene identifiers with a prefix, such as cpau:EHF44_24830, appear to be sequence matches in KEGG and can belong to other species.

1. Hydrogen selenide:NADP+ oxidoreductase, EC 1.8.1.-, 1.8.1.9
   Selenite + 3 NADPH + 4 H+ <=> Selenide + 3 H2O + 3 NADP  (cytosol)
   Genes: cpau:EHF44_24830 or fpa:FPR_04320 or mkn:MKAN_27165 or fpr:FP2_32410 or bprs:CK3_07190 or git:C6V83_10585 or cox:E0W60_03890

2. Selenide,Water Dikinase, EC 2.7.9.3
   H2O + ATP + Selenide <=> Selenophosphate + Phosphate + AMP + H+  (cytosol)
   Genes: fpr:FP2_07000

3. methaneselenol:NADP+ oxidoreductase, EC 1.8.1.9
   Methylselenic acid + 2 NADPH + 3 H+ <=> Methaneselenol + 2 H2O + 2 NADP  (cytosol)
   Genes: cpau:EHF44_24830 or fpa:FPR_04320 or mkn:MKAN_27165 or fpr:FP2_32410 or bprs:CK3_07190 or git:C6V83_10585 or cox:E0W60_03890

4. Se-methyl-L-selenocysteine methaneselenol-lyase (deaminating; pyruvate-forming), EC 4.4.1.16
   Se-Methylselenocysteine + H2O <=> NH3 + Pyruvate + Methaneselenol  (cytosol)
   Genes: agv:OJF2_11670

5. Selenocystathionine L-homocysteine-lyase (deaminating), EC 4.4.1.8
   Selenocystathionine + H2O <=> NH3 + Pyruvate + Selenohomocysteine  (cytosol)
   Genes: fpra:CG447_08025

6. 5-methyltetrahydropteroyltri-L-glutamate:L-selenohomocysteine Se-methyltransferase, EC 2.1.1.13, 2.1.1.14
   5-Methyltetrahydropteroyltri-L-glutamate + Selenohomocysteine <=> Tetrahydropteroyltri-L-glutamate + Selenomethionine  (cytosol)
   Genes: eel:EUBELI_01383 or fpra:CG447_10185

7. Selenomethionine methanethiol-lyase (deaminating), EC 4.4.1.1, 4.4.1.11
   Selenomethionine + H2O <=> Methaneselenol + NH3 + 2-Oxobutyrate  (cytosol)
   Genes: agv:OJF2_11670

8. ATP:selenate adenylyltransferase, EC 2.7.7.4
   Selenate + ATP <=> PPi + Adenylylselenate  (cytosol)
   Genes: tmo:TMO_0687 or cace:CACET_c13400 or rva:Rvan_2159 or bja:bll1475 or asz:ASN_3690 or pmob:HG718_01310 or rpe:RPE_1761

Genes: cpau:EHF44_24830, fpa:FPR_04320, mkn:MKAN_27165, fpr:FP2_32410, bprs:CK3_07190, git:C6V83_10585, cox:E0W60_03890, eel:EUBELI_01383, fpra:CG447_10185, fpr:FP2_07000, tmo:TMO_0687, cace:CACET_c13400, rva:Rvan_2159, bja:bll1475, asz:ASN_3690, pmob:HG718_01310, rpe:RPE_1761, fpra:CG447_08025, agv:OJF2_11670

Subsystem: Selenocompound metabolism